D-alanine biosynthesis in Planococcus lenghuensis

Class: Amino-acid biosynthesis. Proteins placed by automatic annotation (unreviewed entries).

Sub-pathway: D-alanine from L-alanine
Step 1 of 1: alanine racemase (EC 5.1.1.1). Genes: B0X71_02705 (A0A1Q2KVD1)
  L-alanine = D-alanine [RHEA:20249]
